CRISPR-Cas system in Pleurocapsa PCC 7327

Genome GCF_000317025.1 (Cyanobacteriota); 12 of 46 orthologous groups present.

- Cmr4, CRISPR-Cas system type III CMR-effector complex subunit Cmr4, RAMP superfamily Cas7 group (COG1336): PLE7327_RS10790 (WP_015143863.1, 262 aa)
- Cas2, CRISPR/Cas system-associated endoribonuclease Cas2 (COG1343): PLE7327_RS10825 (WP_015143870.1, 92 aa), PLE7327_RS17170 (WP_015145066.1, 90 aa)
- Cas10, CRISPR/Cas system-associated protein Cas10, large subunit of type III CRISPR-Cas systems, contains HD superfamily nuclease domain (COG1353): PLE7327_RS10805 (WP_015143866.1, 1039 aa)
- Cas4, CRISPR/Cas system-associated exonuclease Cas4, RecB family (COG1468): PLE7327_RS17160 (WP_015145064.1, 198 aa)
- Cas1, CRISPR-Cas system-associated integrase Cas1 (COG1518): PLE7327_RS10820 (WP_015143869.1, 330 aa), PLE7327_RS17165 (WP_015145065.1, 334 aa)
- Cmr6, CRISPR/Cas system CMR subunit Cmr6, Cas7 group, RAMP superfamily (COG1604): PLE7327_RS10780 (WP_015143861.1, 662 aa)
- Cmr3, CRISPR-Cas system type III CMR-effector complex subunit Cmr3, RAMP superfamily Cas5 group (COG1769): PLE7327_RS10795 (WP_015143864.1, 393 aa)
- Csa3, CRISPR-associated protein Csa3, CARF domain (COG3415): PLE7327_RS00250 (WP_041391740.1, 137 aa), PLE7327_RS07415 (WP_051036397.1, 160 aa), PLE7327_RS13225 (WP_083888299.1, 81 aa), PLE7327_RS13695 (WP_015144405.1, 196 aa)
- Cas6a, CRISPR/Cas system endoribonuclease Cas6, RAMP superfamily (COG5551): PLE7327_RS17155 (WP_015145063.1, 278 aa)
- Cas10d, CRISPR-Cas system type I-D effector complex large subunit Cas10d/Csc3, contains HD superfamily nuclease domain (COG5930): PLE7327_RS25405 (WP_217523183.1, 562 aa)
- Csc1gr5, CRISPR-Cas system type I-D effector complex subunit Csc1, RAMP superfamily Cas5 group (COG5947): PLE7327_RS17145 (WP_015145061.1, 261 aa)
- Csc2gr7, CRISPR-Cas system type I-D effector complex subunit Csc2, RAMP superfamily Cas7 group (COG5948): PLE7327_RS17140 (WP_015145060.1, 344 aa)
Not found in this genome: Cas3 (COG1203), Csm5 (COG1332), Csm3 (COG1337), Cmr1 (COG1367), Csm2 (COG1421), Csx1 (COG1517), Csm4 (COG1567), Cas6 (COG1583), Cas5 (COG1688), Cas7 (COG1857), Cas3 (COG2254), Cmr5 (COG3337), Cas9 (COG3513), Cas7 (COG3649), Csm6 (COG4006), Cas4 (COG4343), Cas12a (COG5931), Cas3f (COG5932), Cas5f (COG5933), Cas6e (COG5934), Cas6f (COG5935), Cas7f (COG5936), Cas8a4 (COG5937), Cas8b1 (COG5938), Cas8b2 (COG5939), Cas8b3 (COG5940), Cas8c (COG5941), Cas8e (COG5942), Cas8f (COG5943), Cas8g1 (COG5944), Csb1gr7 (COG5945), Csb5gr5 (COG5946), Cse2gr11 (COG5949), Csx10gr5 (COG5950)
